Organism: Pedobacter kyonggii. Proteins placed by automatic annotation (unreviewed entries).

Sub-pathway: IMP from hypoxanthine
Step 1 of 1: hypoxanthine phosphoribosyltransferase (EC 2.4.2.8). Genes: hpt (EYS08_19105, A0A4Q9H9A7)
  GMP + diphosphate = guanine + 5-phospho-alpha-D-ribose 1-diphosphate [RHEA:25424]
  IMP + diphosphate = hypoxanthine + 5-phospho-alpha-D-ribose 1-diphosphate [RHEA:17973]

Pathway: IMP biosynthesis via salvage pathway (purine metabolism) in Pedobacter kyonggii.
